Glycine biosynthesis in Ferrithrix thermotolerans DSM 19514

Class: Amino-acid biosynthesis. Proteins placed by automatic annotation (unreviewed entries).

Sub-pathway: glycine from L-serine
Step 1 of 1: glycine hydroxymethyltransferase (EC 2.1.2.1). Genes: glyA (SAMN02745225_01251, A0A1M4VB50)
  (6R)-5,10-methylene-5,6,7,8-tetrahydrofolate + glycine + H2O = (6S)-5,6,7,8-tetrahydrofolate + L-serine [RHEA:15481]
